A KEGG organism pathway
Organism: Acyrthosiphon pisum (pea aphid) (Eukaryotes > Animals > Insects > other Insecta)
Projected from a reference pathway through KEGG orthologs, so not all of it need apply to this organism.

## Interactions and regulation (reference wiring, genes placed by orthology)
Key: -> activation, -| inhibition, => induced expression, =| repressed expression, --- binding, -+- dissociation, ..> indirect effect, -/- lost interaction, ... state change.
raptor --- mTor
mTor --- Lst8
the complex of raptor + mTor + Lst8 -| the complex of Atg1 + Atg13 (phosphorylation)
the complex of raptor + mTor + Lst8 -> 100158687 [IGBP1]/100161356 [IGBP1]/100161645 [IGBP1]
100158687 [IGBP1]/100161356 [IGBP1]/100161645 [IGBP1] -> mts
mts -| the complex of Atg1 + Atg13 (dephosphorylation)
Atg1 -> Atg13
Pi3K59F -> 1-Phosphatidyl-D-myo-inositol (phosphorylation)
Atg10 -> Atg12
Atg5 --- Atg12
Atg16 --- the complex of Atg12 + Atg5
the complex of Atg16 + Atg12 + Atg5 -> Atg8a (indirect effect)
the complex of Atg16 + Atg12 + Atg5 -> Atg3/100159720 [ATG3]
Atg3/100159720 [ATG3] -> Atg8a
100160112 [ATG4]/100571688 [ATG4] -> Atg8a
100160112 [ATG4]/100571688 [ATG4] -| the complex of Atg8a + Phosphatidylethanolamine
Atg7 -> Atg12; Atg8a

## Genes
raptor (100167375): regulatory-associated protein of mTOR isoform X1 [K07204]
mTor (100163481): serine/threonine-protein kinase mTOR [K07203; EC 2.7.11.1]
Lst8 (100162421): MTOR associated protein, LST8 homolog [K08266]
Atg1 (100159542): serine/threonine-protein kinase unc-51 [K08269; EC 2.7.11.1]
Atg13 (100573619): autophagy-related protein 13 homolog isoform X3 [K08331]
100158687: immunoglobulin-binding protein 1 [K17606]
100161356: immunoglobulin-binding protein 1 isoform X1 [K17606]
100161645: immunoglobulin-binding protein 1 [K17606]
mts (100144917): protein phosphatase 2 catalytic subunit alpha isoform [K04382; EC 3.1.3.16]
100159271: autophagy-related protein 9A [K17907]
100167077: autophagy-related protein 9A [K17907]
Atg2 (100169298): autophagy-related protein 2 homolog B [K17906]
Atg6 (100162879): beclin-1-like protein [K08334]
Pi3K59F (100166620): phosphatidylinositol 3-kinase catalytic subunit type 3 [K00914; EC 2.7.1.137]
100164753: phosphoinositide 3-kinase regulatory subunit 4 [K08333; EC 2.7.11.1]
Atg12 (100159402): ubiquitin-like protein ATG12 [K08336]
Atg5 (100164879): Autophagy-specific gene 5 [K08339]
Atg16 (100167285): autophagy-related protein 16-1 [K17890]
Atg7 (100168214): ubiquitin-like modifier-activating enzyme ATG7 [K08337]
Atg10 (100575896): ubiquitin-like-conjugating enzyme ATG10 [K17888]
100159720: ubiquitin-like-conjugating enzyme ATG3 [K08343]
Atg3 (100168321): autophagy related protein Aut1-like [K08343]
Atg8a (100163628): gamma-aminobutyric acid receptor-associated protein-like [K08341]
100160112: cysteine protease ATG4B [K08342; EC 3.4.22.-]
100571688: cysteine protease ATG4B [K08342; EC 3.4.22.-]

This pathway is Autophagy - other - Acyrthosiphon pisum (pea aphid).
KEGG pathway api04136
Class: Cellular Processes > Transport and catabolism
